# F9
Organism: Homo sapiens
Evidence: text mining, prediction, high-throughput screens or automatic expansion of pathway diagrams; not curated as such by hand
Identifier: P00740
Protein name: Coagulation factor IX

Text-mined or predicted regulation:
PRKDC (DNA-dependent protein kinase catalytic subunit) acts on F9 [NetworKIN; PMID 17570479]
HNF4A (Hepatocyte nuclear factor 4-alpha) regulates transcription of F9 [ARACNe-GTEx, PAZAR, DoRothEA confidence D; PMID 1631121, 8562402]
AR (Androgen receptor) regulates transcription of F9 [HTRIdb, RegNetwork, TRED, DoRothEA confidence D; PMID 20610535]
GABPA (GA-binding protein alpha chain) induces transcription of F9 [GEREDB; PMID 8628259]
Transcription factors without a cited paper, each regulates transcription of F9: CTCF, FOXA1, GATA3, TAL1 [PAZAR, DoRothEA confidence D]; ETV4, NFIA, NFIC [RegNetwork, TRED, DoRothEA confidence D]
Phosphorylation at Ser114 by PRKDC [KEA; PMID 17570479]